A KEGG organism pathway
Organism: Paraburkholderia bryophila (Prokaryotes > Bacteria > Betaproteobacteria > Paraburkholderia)
The steps and any description are KEGG's general ones. This genome's genes are matched to them by orthology.

## Reactions
- Palmitoyl-CoA => Hexadecanoic acid. Palmitoyl-CoA + H2O <=> CoA + Hexadecanoic acid (R01274, EC 3.1.2.2, 3.1.2.-). Catalysed by acyl-CoA thioesterase I: NDK50_09020; acyl-CoA thioesterase: NDK50_02340.
- Stearoyl-CoA => Oleoyl-CoA. Stearoyl-CoA + 2 Ferrocytochrome b5 + Oxygen + 2 H+ <=> Oleoyl-CoA + 2 Ferricytochrome b5 + 2 H2O (R02222, EC 1.14.19.1). Catalysed by stearoyl-CoA desaturase (Delta-9 desaturase): NDK50_16860.
- Palmitoyl-CoA => Palmitoleoyl-CoA. Palmitoyl-CoA + 2 Ferrocytochrome b5 + Oxygen + 2 H+ <=> Palmitoleoyl-CoA + 2 Ferricytochrome b5 + 2 H2O (R12173, EC 1.14.19.1). Catalysed by stearoyl-CoA desaturase (Delta-9 desaturase): NDK50_16860.

The pathway described above: Biosynthesis of unsaturated fatty acids - Paraburkholderia bryophila
KEGG pathway pbry01040
Class: Metabolism > Lipid metabolism
